Organism: Homo sapiens
Evidence: text mining, prediction, high-throughput screens or automatic expansion of pathway diagrams; not curated as such by hand

Text-mined or predicted regulation:
SIX3 (Homeobox protein SIX3) induces transcription of [this gene product] [GEREDB; PMID 11401394, 9655819]
DLX3 (Homeobox protein DLX-3) induces transcription of [this gene product] [GEREDB; PMID 15459102]
FOXI1 (Forkhead box protein I1) induces transcription of [this gene product] [GEREDB; PMID 15459102]
OSR1 (Protein odd-skipped-related 1) induces transcription of [this gene product] [GEREDB; PMID 16790474]
PAX3 (Paired box protein Pax-3) induces transcription of [this gene product] [GEREDB; PMID 11641229]
PAX5 (Paired box protein Pax-5) induces transcription of [this gene product] [GEREDB; PMID 10934015]
STAT3 (Signal transducer and activator of transcription 3) induces transcription of [this gene product] [GEREDB; PMID 19517575]
Transcription factors without a cited paper, each regulates transcription of [this gene product]: CEBPA, CTCF, ESR1, ETS1, FOXA1, FOXP1, HNF4A, PRDM14, SOX2, TP53 [PAZAR, DoRothEA confidence D]; CTBP2, SUZ12, TCF12 [ENCODE-proximal]; EGR1 [ENCODE-proximal, PAZAR, DoRothEA confidence D]; NANOG, PCGF2, POU5F1, TCF7L2 [ReMap, DoRothEA confidence D]; TFAP2C [JASPAR, PAZAR, DoRothEA confidence C]

Target: PAX2
Identifier: Q02962
Protein name: Paired box protein Pax-2